Organism: Oryza brachyantha
Source: MapMan bin assignment (PLAZA 5.0)

Genes assigned to this bin (1):
- LOC102723046 (U3 small nucleolar ribonucleoprotein protein IMP3)

MapMan bin: Protein biosynthesis > ribosome biogenesis > small ribosomal subunit (SSU) > SSU processome > pre-40S ribosomal subunit nuclear assembly > MPP10 module > assembly factor (Imp3)
Identifier: 17.1.3.2.1.1.1
Parent bin: Protein biosynthesis > ribosome biogenesis > small ribosomal subunit (SSU) > SSU processome > pre-40S ribosomal subunit nuclear assembly > MPP10 module
